NAD(+) biosynthesis in Thermocladium modestius

Class: Cofactor biosynthesis. Proteins placed by automatic annotation (unreviewed entries).

Sub-pathway: NAD(+) from deamido-NAD(+) (ammonia route)
Step 1 of 1: NAD(+) synthase (EC 6.3.1.5). Genes: nadE (GCM10007981_07230, A0A830GXF7)
  deamido-NAD(+) + NH4(+) + ATP = AMP + diphosphate + NAD(+) + H(+) [RHEA:21188]

Sub-pathway: NAD(+) from nicotinamide D-ribonucleotide
Step 1 of 1: nicotinamide-nucleotide adenylyltransferase (EC 2.7.7.1). Genes: GCM10007981_03080 (A0A830GTZ2), GCM10007981_17670 (A0A830GYF8)
  beta-nicotinamide D-ribonucleotide + ATP + H(+) = diphosphate + NAD(+) [RHEA:21360]

Sub-pathway: nicotinate D-ribonucleotide from nicotinate
Step 1 of 1: nicotinate phosphoribosyltransferase (EC 6.3.4.21). Genes: GCM10007981_06180 (A0A830GUS8)
  5-phospho-alpha-D-ribose 1-diphosphate + nicotinate + ATP + H2O = nicotinate beta-D-ribonucleotide + ADP + phosphate + diphosphate [RHEA:36163]
